# Protein biosynthesis > aminoacyl-tRNA synthetase activities > phenylalanine-tRNA ligase heterodimer > subunit alpha

Organism: Oropetium thomaeum
Source: MapMan bin assignment (PLAZA 5.0)

Genes assigned to this bin (2):
- Ot_Chr1_g04300
- Ot_Chr3_gn33900

Identifier: 17.2.16.1
Parent bin: Protein biosynthesis > aminoacyl-tRNA synthetase activities > phenylalanine-tRNA ligase heterodimer
